Histidine metabolism - Shewanella loihica
KEGG pathway slo00340
Organism: Shewanella loihica (Prokaryotes > Bacteria > other Gammaproteobacteria > Shewanella)
Derived from the reference map by orthology, which does not show that the pathway is active here.
Class: Metabolism > Amino acid metabolism

[Histidine biosynthesis, PRPP => histidine (module M00026, complete in this genome)]
Step 1: 5-Phospho-alpha-D-ribose 1-diphosphate <=> 1-(5-Phospho-D-ribosyl)-ATP. 1-(5-Phospho-D-ribosyl)-ATP + Diphosphate <=> ATP + 5-Phospho-alpha-D-ribose 1-diphosphate (R01071, EC 2.4.2.17). Catalysed by ATP phosphoribosyltransferase: Shew_2197.
Step 2: 1-(5-Phospho-D-ribosyl)-ATP => Phosphoribosyl-AMP. 1-(5-Phospho-D-ribosyl)-ATP + H2O <=> Phosphoribosyl-AMP + Diphosphate (R04035, EC 3.6.1.31). Catalysed by phosphoribosyl-AMP cyclohydrolase / phosphoribosyl-ATP pyrophosphohydrolase: Shew_2204.
Step 3: Phosphoribosyl-AMP => 5-(5-Phospho-D-ribosylaminoformimino)-1-(5-phosphoribosyl)-imidazole-4-carboxamide. Phosphoribosyl-AMP + H2O <=> 5-(5-Phospho-D-ribosylaminoformimino)-1-(5-phosphoribosyl)-imidazole-4-carboxamide (R04037, EC 3.5.4.19). Catalysed by phosphoribosyl-AMP cyclohydrolase / phosphoribosyl-ATP pyrophosphohydrolase: Shew_2204.
Step 4: 5-(5-Phospho-D-ribosylaminoformimino)-1-(5-phosphoribosyl)-imidazole-4-carboxamide <=> N-(5'-Phospho-D-1'-ribulosylformimino)-5-amino-1-(5''-phospho-D-ribosyl)-4-imidazolecarboxamide (R04640, EC 5.3.1.16). Catalysed by phosphoribosylformimino-5-aminoimidazole carboxamide ribotide isomerase: Shew_2202.
Step 5: N-(5'-Phospho-D-1'-ribulosylformimino)-5-amino-1-(5''-phospho-D-ribosyl)-4-imidazolecarboxamide => D-erythro-1-(Imidazol-4-yl)glycerol 3-phosphate. N-(5'-Phospho-D-1'-ribulosylformimino)-5-amino-1-(5''-phospho-D-ribosyl)-4-imidazolecarboxamide + L-Glutamine <=> D-erythro-1-(Imidazol-4-yl)glycerol 3-phosphate + 1-(5'-Phosphoribosyl)-5-amino-4-imidazolecarboxamide + L-Glutamate (R04558, EC 4.3.2.10). Catalysed by imidazole glycerol-phosphate synthase subunit HisF: Shew_2203; imidazole glycerol-phosphate synthase subunit HisH: Shew_2201.
Step 6: D-erythro-1-(Imidazol-4-yl)glycerol 3-phosphate => 3-(Imidazol-4-yl)-2-oxopropyl phosphate. D-erythro-1-(Imidazol-4-yl)glycerol 3-phosphate <=> 3-(Imidazol-4-yl)-2-oxopropyl phosphate + H2O (R03457, EC 4.2.1.19). Catalysed by imidazoleglycerol-phosphate dehydratase / histidinol-phosphatase: Shew_2200.
Step 7: 3-(Imidazol-4-yl)-2-oxopropyl phosphate <=> L-Histidinol phosphate. L-Histidinol phosphate + 2-Oxoglutarate <=> 3-(Imidazol-4-yl)-2-oxopropyl phosphate + L-Glutamate (R03243, EC 2.6.1.9). Catalysed by histidinol-phosphate aminotransferase: Shew_2199.
Step 8: L-Histidinol phosphate => L-Histidinol. L-Histidinol phosphate + H2O <=> L-Histidinol + Orthophosphate (R03013, EC 3.1.3.15). Catalysed by imidazoleglycerol-phosphate dehydratase / histidinol-phosphatase: Shew_2200.
Step 9: L-Histidinol => L-Histidinal. L-Histidinol + NAD+ <=> L-Histidinal + NADH + H+ (R03012, EC 1.1.1.23). Catalysed by histidinol dehydrogenase: Shew_2198.
Step 10: L-Histidinal => L-Histidine. L-Histidinal + H2O + NAD+ <=> L-Histidine + NADH + H+ (R01163, EC 1.1.1.23). Catalysed by histidinol dehydrogenase: Shew_2198.

[Histidine degradation, histidine => N-formiminoglutamate => glutamate (module M00045, complete in this genome)]
Step 1: L-Histidine => Urocanate. L-Histidine <=> Urocanate + Ammonia (R01168, EC 4.3.1.3). Catalysed by histidine ammonia-lyase: Shew_2280, Shew_3517, Shew_3756.
Step 2: Urocanate => 4-Imidazolone-5-propanoate. 4-Imidazolone-5-propanoate <=> Urocanate + H2O (R02914, EC 4.2.1.49). Catalysed by urocanate hydratase: Shew_3757.
Step 3: 4-Imidazolone-5-propanoate => N-Formimino-L-glutamate. 4-Imidazolone-5-propanoate + H2O <=> N-Formimino-L-glutamate (R02288, EC 3.5.2.7). Catalysed by imidazolonepropionase: Shew_3759.
Step 4: N-Formimino-L-glutamate => N-Formyl-L-glutamate. Reaction R02286. No gene is listed for this step.
Step 5: N-Formyl-L-glutamate => L-Glutamate. Reaction R00525. No gene is listed for this step.
* Alternative to steps 4-5: N-Formimino-L-glutamate => L-Glutamate. N-Formimino-L-glutamate + H2O <=> L-Glutamate + Formamide (R02285, EC 3.5.3.8). Catalysed by formiminoglutamase: Shew_3372.

[Modules complete in this genome]
* Histidine biosynthesis, PRPP => histidine (M00026)
* Histidine degradation, histidine => N-formiminoglutamate => glutamate (M00045)
